# DCAR_024503 targets

Organism: Daucus carota
Source: PlantRegMap
Method: promoter scan with the factor's binding motif, no further support

Genes with the motif in their promoter (252):
DCAR_000671, DCAR_000704, DCAR_001077, DCAR_001172, DCAR_001244, DCAR_001281, DCAR_001311, DCAR_001458, DCAR_001640, DCAR_002224, DCAR_002350, DCAR_002351, DCAR_002631, DCAR_002788, DCAR_003219, DCAR_003241, DCAR_003460, DCAR_003541, DCAR_003681, DCAR_003719, DCAR_003751, DCAR_003754, DCAR_004060, DCAR_004109, DCAR_004503,
DCAR_004562, DCAR_004979, DCAR_004984, DCAR_004986, DCAR_005020, DCAR_005102, DCAR_005482, DCAR_005552, DCAR_005622, DCAR_005738, DCAR_005790, DCAR_005849, DCAR_006033, DCAR_006225, DCAR_006267, DCAR_006377, DCAR_006566, DCAR_006643, DCAR_006676, DCAR_006810, DCAR_006837, DCAR_006842, DCAR_006849, DCAR_006925, DCAR_006935,
DCAR_007168, DCAR_007220, DCAR_007256, DCAR_007273, DCAR_007349, DCAR_007532, DCAR_007725, DCAR_007818, DCAR_007819, DCAR_007845, DCAR_007860, DCAR_008122, DCAR_008588, DCAR_008596, DCAR_008658, DCAR_008729, DCAR_008808, DCAR_009050, DCAR_009091, DCAR_009137, DCAR_009465, DCAR_009575, DCAR_009598, DCAR_009789, DCAR_009868,
DCAR_010014, DCAR_010086, DCAR_010109, DCAR_010240, DCAR_010354, DCAR_010396, DCAR_010575, DCAR_010679, DCAR_010794, DCAR_010814, DCAR_011043, DCAR_011373, DCAR_011482, DCAR_011528, DCAR_011729, DCAR_011797, DCAR_012055, DCAR_012147, DCAR_012314, DCAR_012433, DCAR_012490, DCAR_012535, DCAR_012653, DCAR_012880, DCAR_013228,
DCAR_013416, DCAR_013444, DCAR_013526, DCAR_013537, DCAR_013697, DCAR_014215, DCAR_014518, DCAR_014602, DCAR_014611, DCAR_014636, DCAR_014637, DCAR_014995, DCAR_015118, DCAR_015246, DCAR_015511, DCAR_015518, DCAR_015703, DCAR_015767, DCAR_015807, DCAR_015913, DCAR_015959, DCAR_015960, DCAR_016139, DCAR_016307, DCAR_016308,
DCAR_016543, DCAR_016565, DCAR_016707, DCAR_016812, DCAR_016827, DCAR_016847, DCAR_017073, DCAR_017135, DCAR_017214, DCAR_017251, DCAR_017705, DCAR_017872, DCAR_017916, DCAR_017922, DCAR_018000, DCAR_018042, DCAR_018118, DCAR_018181, DCAR_018313, DCAR_018354, DCAR_018412, DCAR_018790, DCAR_019470, DCAR_019665, DCAR_019773,
DCAR_019811, DCAR_019851, DCAR_020038, DCAR_020057, DCAR_020241, DCAR_020457, DCAR_020742, DCAR_020790, DCAR_020791, DCAR_020860, DCAR_020908, DCAR_020917, DCAR_020955, DCAR_020983, DCAR_021279, DCAR_021393, DCAR_021615, DCAR_021651, DCAR_021672, DCAR_021837, DCAR_022095, DCAR_022146, DCAR_022191, DCAR_022479, DCAR_022746,
DCAR_022749, DCAR_023050, DCAR_023061, DCAR_023140, DCAR_023284, DCAR_023318, DCAR_023464, DCAR_023541, DCAR_024088, DCAR_024093, DCAR_024175, DCAR_024337, DCAR_024437, DCAR_024602, DCAR_024669, DCAR_024678, DCAR_024726, DCAR_024884, DCAR_025027, DCAR_025162, DCAR_025221, DCAR_025474, DCAR_025606, DCAR_025703, DCAR_025849,
DCAR_025935, DCAR_025957, DCAR_025959, DCAR_025987, DCAR_026041, DCAR_026060, DCAR_026132, DCAR_026532, DCAR_026707, DCAR_026880, DCAR_027102, DCAR_027177, DCAR_027252, DCAR_027280, DCAR_027336, DCAR_027443, DCAR_027512, DCAR_027570, DCAR_027821, DCAR_027893, DCAR_028343, DCAR_028648, DCAR_028713, DCAR_029215, DCAR_029250,
DCAR_029322, DCAR_029357, DCAR_029379, DCAR_029435, DCAR_029481, DCAR_029532, DCAR_029553, DCAR_029642, DCAR_029804, DCAR_029850, DCAR_029901, DCAR_030673, DCAR_031003, DCAR_031069, DCAR_031155, DCAR_031162, DCAR_031288, DCAR_031363, DCAR_031529, DCAR_031569, DCAR_031582, DCAR_031586, DCAR_031694, DCAR_031773, DCAR_031921,
DCAR_032140, DCAR_032171
